Gluconeogenesis in Zavarzinia aquatilis

Class: Carbohydrate biosynthesis. Proteins placed by automatic annotation (unreviewed entries).

Member: triose-phosphate isomerase (EC 5.3.1.1). Genes: tpiA (DKG74_02530, A0A317EFQ3)
  D-glyceraldehyde 3-phosphate = dihydroxyacetone phosphate [RHEA:18585]
Member: phosphoenolpyruvate carboxykinase (ATP) (EC 4.1.1.49). Genes: pckA (DKG74_04455, A0A317EIF6)
  oxaloacetate + ATP = phosphoenolpyruvate + ADP + CO2 [RHEA:18617]
